Organism: Tripterygium wilfordii
Source: MapMan bin assignment (PLAZA 5.0)

Genes assigned to this bin (1):
- TWI34G1287

MapMan bin: Protein modification > targeting peptide maturation > endomembrane system > site-1 protease (S1P)
Identifier: 18.11.1.2
Parent bin: Protein modification > targeting peptide maturation > endomembrane system
